# RNA biosynthesis > organelle machinery > RNA polymerase activities > plastid-encoded RNA polymerase (PEP) complex > essential co-factor components > component PAP9/FSD2

Organism: Citrus clementina
Source: MapMan bin assignment (PLAZA 5.0)

Genes assigned to this bin (2):
- LOC18044159 (superoxide dismutase [Fe], chloroplastic)
- LOC18044160 (superoxide dismutase [Fe], chloroplastic)

Identifier: 15.6.1.2.2.9
Parent bin: RNA biosynthesis > organelle machinery > RNA polymerase activities > plastid-encoded RNA polymerase (PEP) complex > essential co-factor components
